Organism: Zoysia japonica ssp. nagirizaki
Source: MapMan bin assignment (PLAZA 5.0)

Genes assigned to this bin (3):
- Zjn_sc00066.1.g00140.1.sm.mkhc
- Zjn_sc00004.1.g13110.1.sm.mkhc
- Zjn_sc00023.1.g06230.1.sm.mkhc

MapMan bin: RNA processing > messenger ribonucleoparticle (mRNP) export > TREX/THO mRNP trafficking complex > regulatory mRNA export factor (ZC11A)
Identifier: 16.10.1.6
Parent bin: RNA processing > messenger ribonucleoparticle (mRNP) export > TREX/THO mRNP trafficking complex
